ABC transporters - Staphylococcus epidermidis RP62A (MRSE)
KEGG pathway ser02010
Organism: Staphylococcus epidermidis RP62A (MRSE) (Prokaryotes > Bacteria > Bacilli > Staphylococcus)
The steps and any description are KEGG's general ones. This genome's genes are matched to them by orthology.
Class: Environmental Information Processing > Membrane transport

The ATP-binding cassette (ABC) transporters form one of the largest known protein families, and are widespread in bacteria, archaea, and eukaryotes. They couple ATP hydrolysis to active transport of a wide variety of substrates such as ions, sugars, lipids, sterols, peptides, proteins, and drugs. The structure of a prokaryotic ABC transporter usually consists of three components; typically two integral membrane proteins each having six transmembrane segments, two peripheral proteins that bind and hydrolyze ATP, and a periplasmic (or lipoprotein) substrate-binding protein. Many of the genes for the three components form operons as in fact observed in many bacterial and archaeal genomes. On the other hand, in a typical eukaryotic ABC transporter, the membrane spanning protein and the ATP-binding protein are fused, forming a multi-domain protein with the membrane-spanning domain (MSD) and the nucleotide-binding domain (NBD).

Interactions and regulation (reference wiring, genes placed by orthology):
Key: -> activation, -| inhibition, => induced expression, =| repressed expression, --- binding, -+- dissociation, ..> indirect effect, -/- lost interaction, ... state change.
Orthophosphate is linked to the complex of SERP0957 [pstB] + SERP0958 [pstA] + SERP0959 [pstC] + SERP0960 [pstS] (relation type not given)
Orthophosphoric monoester is linked to the complex of SERP2285 [phnC] + SERP2283 [phnE]/SERP2284 [phnE] + SERP2286 [phnD] (relation type not given)
Teichoic acid is linked to the complex of SERP0296 [tagH]/SERP1409 [tagH] + SERP0297 [tagG]/SERP1408 [tagG] (relation type not given)
Hemine is linked to the complex of SERP1951 [hrtA] + SERP1952 [hrtB] (relation type not given)
Spermidine/Putrescine is linked to the complex of potA + potB + potC + potD (relation type not given)
Molybdate is linked to the complex of modC + modB + modA (relation type not given)
L-Cystine is linked to the complex of SERP2003 [tcyC] + SERP2004 [tcyB] + SERP2005 [tcyA] (relation type not given)
Bacitracin is linked to the complex of SERP0021 [bceA] + SERP0020 [bceB] (relation type not given)
L-Arginine/L-Lysine/L-Histidine is linked to the complex of SERP1395 [artQ] + SERP1394 [artR] (relation type not given)
Betaine/Choline/L-Proline is linked to SERP0246 [proX] (relation type not given)
Betaine/Choline/L-Proline is linked to the complex of SERP0385 [opuA]/SERP2031 [opuA]/SERP2358 [opuA] + SERP0386 [opuC] group (SERP0386 [opuC], SERP2028 [opuBD], SERP2030 [opuBD], SERP2355 [opuBD], SERP2357 [opuBD]) + SERP0386 [opuC]/SERP2029 [opuC]/SERP2356 [opuC] (relation type not given)
Bacitracin is linked to the complex of SERP2204 [braD] + SERP2203 [braE] (relation type not given)
Colistin sulfate/Polymyxin B is linked to the complex of SERP0314 [vraF] + SERP0315 [vraG] (relation type not given)
D-Methionine is linked to the complex of SERP0097 [metN]/SERP0489 [metN] + SERP0098 [metI]/SERP0490 [metI] + SERP0099 [metQ]/SERP0491 [metQ] (relation type not given)
Oligopeptide is linked to the complex of oppF + oppD + oppC + oppB + oppA (relation type not given)
Nickel(2+) is linked to the complex of SERP2368 [nikE] + SERP2369 [nikD] + SERP2370 [nikC] + SERP2371 [nikB] + SERP2372 [nikA] (relation type not given)
Fe(III)dicitrate is linked to the complex of SERP1777 [fecB] + SERP1776 [fecC] + SERP1775 [fecD] (relation type not given)
Manganese is linked to the complex of sitA + sitB + sitC (relation type not given)
Zinc cation is linked to the complex of SERP1122 [znuC] + SERP1121 [znuB] + SERP2081 [znuA]/SERP2383 [znuA] (relation type not given)
Biotin is linked to SERP1864 [bioY] (relation type not given)
Biotin is linked to the complex of SERP0660 [ecfT]/SERP1801 [ecfT] + SERP1803 [ecfA1] + SERP1864 [bioY] + SERP1802 [ecfA2] (relation type not given)

Genes:
modA (SERP1861): molybdenum ABC transporter, molybdenum-binding protein ModA [K02020]
modB (SERP1860): molybdenum ABC transporter, permease protein ModB [K02018]
modC (SERP1859): molybdenum ABC transporter, ATP-binding protein ModC [K02017; EC 7.3.2.5]
potD (SERP0689): spermidine/putrescine ABC transporter, spermidine/putrescine-binding protein [K11069]
potC (SERP0688): spermidine/putrescine ABC transporter, permease protein PotC [K11070]
potB (SERP0687): spermidine/putrescine ABC transporter, permease protein PotB [K11071]
potA (SERP0686): spermidine/putrescine ABC transporter, ATP-binding protein [K11072; EC 7.6.2.11]
SERP0246: ABC transporter, substrate-binding protein, putative [K02002]
SERP0386: ABC transporter, permease protein [K05845, K05846]
SERP2029: amino acid ABC transporter, amino acid-binding protein [K05845]
SERP2356: amino acid ABC transporter, amino acid-binding protein [K05845]
SERP2028: amino acid ABC transporter, permease protein [K05846]
SERP2030: amino acid ABC transporter, permease protein [K05846]
SERP2355: amino acid ABC transporter, permease protein [K05846]
SERP2357: amino acid ABC transporter, permease protein [K05846]
SERP0385: ABC transporter, ATP-binding protein [K05847; EC 7.6.2.9]
SERP2031: amino acid ABC transporter, ATP-binding protein [K05847; EC 7.6.2.9]
SERP2358: amino acid ABC transporter, ATP-binding protein [K05847; EC 7.6.2.9]
SERP2101: ribose transport protein [K06726; EC 5.4.99.62]
SERP0960: phosphate ABC transporter, phosphate-binding protein [K02040]
SERP0959: phosphate ABC transporter, permease protein [K02037]
SERP0958: phosphate ABC transporter, permease protein [K02038]
SERP0957: phosphate ABC transporter, ATP-binding protein [K02036; EC 7.3.2.1]
SERP2286: phosphonate ABC transporter, phosphonate-binding protein [K02044]
SERP2283: phosphonate ABC transporter, permease protein [K02042]
SERP2284: phosphonate ABC transporter, permease protein [K02042]
SERP2285: phosphonate ABC transporter, ATP-binding protein [K02041; EC 7.3.2.2]
SERP2005: amino acid ABC transporter, amino acid-binding protein [K02424]
SERP2004: amino acid ABC transporter, permease protein [K10009]
SERP2003: amino acid ABC transporter, ATP-binding protein [K10010; EC 7.4.2.1]
SERP1395: amino acid ABC transporter, permease/amino acid-binding protein, putative [K17077, K23059]
SERP1394: amino acid ABC transporter, ATP-binding protein, putative [K23060; EC 7.4.2.1]
SERP0099: ABC transporter, substrate-binding protein [K02073]
SERP0491: ABC transporter, substrate-binding protein [K02073]
SERP0098: ABC transporter, permease protein [K02072]
SERP0490: ABC transporter, permease protein [K02072]
SERP0097: ABC transporter, ATP-binding protein [K02071]
SERP0489: ABC transporter, ATP-binding protein [K02071]
oppA (SERP0574): oligopeptide ABC transporter, oligopeptide-binding protein [K15580]
oppB (SERP0570): oligopeptide ABC transporter, permease protein [K15581]
oppC (SERP0571): oligopeptide ABC transporter, permease protein [K15582]
oppD (SERP0572): oligopeptide ABC transporter, ATP-binding protein OppD [K15583]
oppF (SERP0573): oligopeptide ABC transporter, ATP-binding protein OppF [K10823]
SERP2372: peptide ABC transporter, peptide-binding protein [K15584]
SERP2371: peptide ABC transporter, permease protein, putative [K15585]
SERP2370: peptide ABC transporter, permease protein [K15586]
SERP2369: peptide ABC transporter, ATP-binding protein [K15587; EC 7.2.2.11]
SERP2368: peptide ABC transporter, ATP-binding protein [K10824; EC 7.2.2.11]
SERP1777: iron compound ABC transporter, iron compound-binding protein [K23181]
SERP1775: iron compound ABC transporter, permease protein [K23182]
SERP1776: iron compound ABC transporter, permease protein [K23183]
sitC (SERP0290): ABC transporter, substrate-binding protein [K19975]
sitB (SERP0291): ABC transporter, permease protein [K19976]
sitA (SERP0292): ABC transporter, ATP-binding protein [K19973; EC 7.2.2.5]
SERP2081: adhesion lipoprotein, putative [K09815]
SERP2383: ABC transporter, substrate-binding protein [K09815]
SERP1121: ABC transporter, permease protein [K09816]
SERP1122: ABC transporter, ATP-binding protein [K09817; EC 7.2.2.20]
SERP1864: BioY family protein [K03523]
SERP0660: cobalt transport family protein [K16785]
SERP1801: cobalt transport family protein [K16785]
SERP1803: ABC transporter, ATP-binding protein [K16786; EC 7.-.-.-]
SERP1802: ABC transporter, ATP-binding protein [K16787; EC 7.-.-.-]
SERP0297: tagG protein, teichoic acid ABC transporter protein, putative [K09692]
SERP1408: conserved hypothetical protein [K09692]
SERP0296: tagH protein, teichoic acid ABC transporter protein, putative [K09693; EC 7.5.2.4]
SERP1409: ABC transporter, ATP-binding protein [K09693; EC 7.5.2.4]
SERP1952: ABC transporter, permease protein [K09813]
SERP1951: ABC transporter, ATP-binding protein [K09814; EC 7.6.2.-]
SERP0020: ABC transporter, permease protein [K11632]
SERP0021: ABC transporter, ATP-binding protein [K11631]
SERP2203: ABC transporter, permease protein [K19084]
SERP2204: ABC transporter, ATP-binding protein [K19083]
SERP0315: ABC transporter, permease protein [K19080]
SERP0314: ABC transporter, ATP-binding protein [K19079]
abcA (SERP0303): ABC transporter, ATP-binding/permease protein [K18104; EC 7.6.2.2]
SERP0341: ABC transporter, ATP-binding protein, MsbA family [K16012]
SERP0340: ABC transporter, ATP-binding protein, MsbA family [K16013]

Compounds on the reference map, across all species:
Orthophosphate; L-Glutamate; D-Glucose; Heme; Manganese; Glycine; Zinc cation; L-Alanine; L-Lysine; L-Aspartate; Glutathione; Sulfate; L-Arginine; L-Glutamine; L-Serine; Copper; L-Ornithine; L-Phenylalanine; Urea; Nitrite; Sucrose; sn-Glycerol 3-phosphate; D-Fructose; Oligopeptide; Dipeptide; Choline; Glycerol; Biotin; D-Ribose; L-Leucine; Putrescine; L-Histidine; myo-Inositol; N-Acetyl-D-glucosamine; L-Proline; L-Amino acid; D-Mannose; Cobalt ion; D-Xylose; L-Valine; Cellobiose; L-Threonine; Maltose; Adenosine; Lactose; Nitrate; Taurine; Riboflavin; L-Arabinose; HCO3-; Nickel; Inosine; Uridine; Spermidine; Thiosulfate; Deoxyguanosine; D-Galacturonate; Lipopolysaccharide; Thiamine; Xylitol; Guanosine; Mannitol; L-Isoleucine; 5-Aminolevulinate; Pectate; Cytidine; Carnitine; L-Cystine; Raffinose; Erythritol; Deoxyuridine; Deoxyadenosine; Betaine; D-Sorbitol; D-Methionine; Phospholipid; Deoxycytidine; Choline sulfate; Cyclomaltodextrin; alpha,alpha-Trehalose; Orthophosphoric monoester; Hydroxyproline; Inositol 1-phosphate; 4-Trimethylammoniobutanoate; 4-Amino-5-hydroxymethyl-2-methylpyrimidine; Sodium cation; Cyanate; D-Allose; Phthalate; Xylobiose; Bacitracin; Chitobiose; Nopaline; D-Rhamnose; Xanthosine; Lipoprotein; Maltotriose; Maltodextrin; Oleandomycin; Isomaltotriose; Digalacturonate; 2-Aminoethylphosphonate; Galactose oligosaccharide; Methyl beta-D-galactoside; (E)-4-(Trimethylammonio)but-2-enoate; Octopine; Ciprofloxacin; Melibiose; Deoxyinosine; Vitamin B12; Fe(III)hydroxamate; Fe(III)dicitrate; Fe-enterobactin; Molybdate; Norfloxacin; Capsular polysaccharide; Lipo-oligosaccharide; Teichoic acid; Hemine; Sparfloxacin; Moxifloxacin; Polymyxin B; Colistin sulfate; Fe2+; Fe3+; Alkanesulfonate; Coelichelin; AI-2; Mannopine; Nickel(2+); N-Formyl-4-amino-5-aminomethyl-2-methylpyrimidine; alpha-1,5-L-Arabinobiose; alpha-1,5-L-Arabinotriose; alpha-1,5-L-Arabinotetraose; Aldotetraouronic acid; Tungstate; D-Galactofuranose; S-Methyl-L-cysteine; Maltotetraose
